A KEGG organism pathway
Organism: Seohaeicola sp. tig00000074 (Prokaryotes > Bacteria > Alphaproteobacteria > Seohaeicola)
Genes are placed on KEGG's reference pathway by orthology. The organism may not use every step.
Only part of this genome's gene assignments is listed here.

[Reaction sequence 1]
1) D-Fructose 6-phosphate + D-Glyceraldehyde 3-phosphate <=> D-Erythrose 4-phosphate + D-Xylulose 5-phosphate (R01067, EC 2.2.1.1). Catalysed by transketolase: ACMUJL_10750.
2) D-Erythrose 4-phosphate + D-Fructose 6-phosphate <=> Sedoheptulose 7-phosphate + D-Glyceraldehyde 3-phosphate. Sedoheptulose 7-phosphate + D-Glyceraldehyde 3-phosphate <=> D-Erythrose 4-phosphate + D-Fructose 6-phosphate (R08575, EC 2.2.1.2). Catalysed by transaldolase: fsa (ACMUJL_04415).
3) Sedoheptulose 7-phosphate + D-Glyceraldehyde 3-phosphate <=> D-Ribose 5-phosphate + D-Xylulose 5-phosphate (R01641, EC 2.2.1.1). Catalysed by transketolase: ACMUJL_10750.
4) D-Xylulose 5-phosphate <=> D-Ribulose 5-phosphate. D-Ribulose 5-phosphate <=> D-Xylulose 5-phosphate (R01529, EC 5.1.3.1). Catalysed by ribulose-phosphate 3-epimerase: rpe (ACMUJL_09760).
5) D-Ribulose 5-phosphate <=> D-Ribose 5-phosphate. D-Ribose 5-phosphate <=> D-Ribulose 5-phosphate (R01056, EC 5.3.1.6). Catalysed by ribose 5-phosphate isomerase A: rpiA (ACMUJL_03925).

[Reaction sequence 2]
1) beta-D-Glucose 6-phosphate => D-Glucono-1,5-lactone 6-phosphate. beta-D-Glucose 6-phosphate + NADP+ <=> D-Glucono-1,5-lactone 6-phosphate + NADPH + H+ (R02736, EC 1.1.1.363, 1.1.1.49). Catalysed by glucose-6-phosphate 1-dehydrogenase: zwf (ACMUJL_02225).
2) D-Glucono-1,5-lactone 6-phosphate => 6-Phospho-D-gluconate. D-Glucono-1,5-lactone 6-phosphate + H2O <=> 6-Phospho-D-gluconate (R02035, EC 3.1.1.31). Catalysed by 6-phosphogluconolactonase: pgl (ACMUJL_02220).
3) 6-Phospho-D-gluconate => 2-Dehydro-3-deoxy-6-phospho-D-gluconate. 6-Phospho-D-gluconate <=> 2-Dehydro-3-deoxy-6-phospho-D-gluconate + H2O (R02036, EC 4.2.1.12). Catalysed by phosphogluconate dehydratase: edd (ACMUJL_19705).
4) 2-Dehydro-3-deoxy-6-phospho-D-gluconate <=> D-Glyceraldehyde 3-phosphate + Pyruvate (R05605, EC 4.1.2.14). Catalysed by 2-dehydro-3-deoxyphosphogluconate aldolase / (4S)-4-hydroxy-2-oxoglutarate aldolase: eda (ACMUJL_19700).

[Reaction sequence 3 (genes listed for only part of it)]
1) beta-D-Glucose 6-phosphate => D-Glucono-1,5-lactone 6-phosphate. Reaction R02736 (zwf), as in step 1 of reaction sequence 2. Alternatively: beta-D-Glucose 6-phosphate + NAD+ <=> D-Glucono-1,5-lactone 6-phosphate + NADH + H+ (R10907, EC 1.1.1.363). Catalysed by glucose-6-phosphate 1-dehydrogenase: zwf.
2) D-Glucono-1,5-lactone 6-phosphate => 6-Phospho-D-gluconate. Reaction R02035 (pgl), as in step 2 of reaction sequence 2.
3) 6-Phospho-D-gluconate => D-Ribulose 5-phosphate. Reaction R01528 or R10221.
4) D-Ribulose 5-phosphate <=> D-Xylulose 5-phosphate. Reaction R01529 (rpe), as in step 4 of reaction sequence 1.
5) From the product of step 3: D-Ribulose 5-phosphate <=> D-Ribose 5-phosphate. Reaction R01056 (rpiA), as in step 5 of reaction sequence 1.
6) D-Ribose 5-phosphate + D-Xylulose 5-phosphate <=> Sedoheptulose 7-phosphate + D-Glyceraldehyde 3-phosphate. Reaction R01641 (ACMUJL_10750), as in step 3 of reaction sequence 1.
7) Sedoheptulose 7-phosphate + D-Glyceraldehyde 3-phosphate <=> D-Erythrose 4-phosphate + D-Fructose 6-phosphate. Reaction R08575 (fsa), as in step 2 of reaction sequence 1.
8) D-Erythrose 4-phosphate + D-Xylulose 5-phosphate <=> D-Fructose 6-phosphate + D-Glyceraldehyde 3-phosphate. Reaction R01067 (ACMUJL_10750), as in step 1 of reaction sequence 1.
9) D-Fructose 6-phosphate <=> alpha-D-Glucose 6-phosphate. alpha-D-Glucose 6-phosphate <=> D-Fructose 6-phosphate (R13199, EC 5.3.1.9). Catalysed by glucose-6-phosphate isomerase: pgi (ACMUJL_02215).
10) alpha-D-Glucose 6-phosphate <=> beta-D-Glucose 6-phosphate (R02739, EC 5.3.1.9). Catalysed by glucose-6-phosphate isomerase: pgi.

[Further reactions]
* D-Fructose 1,6-bisphosphate <=> D-Glyceraldehyde 3-phosphate. D-Fructose 1,6-bisphosphate <=> Glycerone phosphate + D-Glyceraldehyde 3-phosphate (R01068, EC 4.1.2.13). Catalysed by fructose-bisphosphate aldolase, class II: fba (ACMUJL_09765).
* alpha-D-Glucose 6-phosphate <=> beta-D-Fructose 6-phosphate (R02740, EC 5.3.1.9). Catalysed by glucose-6-phosphate isomerase: pgi.
* D-Glycerate => 2-Phospho-D-glycerate. D-Glycerate + ATP <=> 2-Phospho-D-glycerate + ADP (R08572, EC 2.7.1.165). Catalysed by glycerate 2-kinase: ACMUJL_11160.
* 2-Deoxy-D-ribose 5-phosphate <=> D-Glyceraldehyde 3-phosphate. 2-Deoxy-D-ribose 5-phosphate <=> D-Glyceraldehyde 3-phosphate + Acetaldehyde (R01066, EC 4.1.2.4). Catalysed by deoxyribose-phosphate aldolase: deoC (ACMUJL_12700).
* D-Ribose 1,5-bisphosphate => 5-Phospho-alpha-D-ribose 1-diphosphate. D-Ribose 1,5-bisphosphate + ATP <=> 5-Phospho-alpha-D-ribose 1-diphosphate + ADP (R06836, EC 2.7.4.23). Catalysed by ribose 1,5-bisphosphokinase: phnN (ACMUJL_15930).

This pathway is Pentose phosphate pathway - Seohaeicola sp. tig00000074.
KEGG pathway seoh00030
Class: Metabolism > Carbohydrate metabolism

[Modules complete in this genome]
* Pentose phosphate pathway, non-oxidative phase, fructose-6P => ribose-5P (M00007)
* Entner-Doudoroff pathway, glucose-6P => glyceraldehyde-3P + pyruvate (M00008)
